# Protein modification > glycosylation > N-linked glycosylation > DPMS dolichol-phosphate-mannose synthase complex > membrane-anchor component DPMS3

Organism: Ceratophyllum demersum
Source: MapMan bin assignment (PLAZA 5.0)

Genes assigned to this bin (2):
- CDE02G0014
- CDE09G0476

Identifier: 18.1.1.2.3
Parent bin: Protein modification > glycosylation > N-linked glycosylation > DPMS dolichol-phosphate-mannose synthase complex
